Molybdopterin biosynthesis in Mycolicibacterium austroafricanum

Class: Cofactor biosynthesis. Proteins placed by automatic annotation (unreviewed entries).

Member: molybdopterin molybdotransferase (EC 2.10.1.1). Genes: moaE2_1 (AELLOGFF_00678, A0A5S9PWW5), moeA1 (AELLOGFF_01741, A0A5S9R753)
  adenylyl-molybdopterin + molybdate = Mo-molybdopterin + AMP + H(+) [RHEA:35047]
Member: GTP 3',8-cyclase (EC 4.1.99.22). Genes: moaA2 (AELLOGFF_03816, A0A5S9QCE3)
  GTP + AH2 + S-adenosyl-L-methionine = (8S)-3',8-cyclo-7,8-dihydroguanosine 5'-triphosphate + 5'-deoxyadenosine + L-methionine + A + H(+) [RHEA:49576]
Member: cyclic pyranopterin monophosphate synthase (EC 4.6.1.17). Genes: moaC2 (AELLOGFF_06417, A0A5S9R8A2)
  (8S)-3',8-cyclo-7,8-dihydroguanosine 5'-triphosphate = cyclic pyranopterin phosphate + diphosphate [RHEA:49580]
